Target: Gtf2e2
Organism: Mus musculus (translated from human by orthology)
Evidence: text mining, prediction, high-throughput screens or automatic expansion of pathway diagrams; not curated as such by hand
Identifier: Q9D902
Protein name: General transcription factor IIE subunit 2

Text-mined or predicted regulation:
1. Transcription factors without a cited paper, each regulates transcription of Gtf2e2: Cebpa, Ctcf, Ets1, Fos, Foxa1, Hnf4a, Stat1 [PAZAR, DoRothEA confidence D]